Pathway: Ferroptosis - Protobothrops mucrosquamatus (Taiwan habu)
KEGG pathway pmur04216
Organism: Protobothrops mucrosquamatus (Taiwan habu) (Eukaryotes > Animals > Reptiles > Squamata)
Derived from the reference map by orthology, which does not show that the pathway is active here.
Class: Cellular Processes > Cell growth and death

Interactions and regulation (reference wiring, genes placed by orthology)
Key: -> activation, -| inhibition, => induced expression, =| repressed expression, --- binding, -+- dissociation, ..> indirect effect, -/- lost interaction, ... state change.
Erastin -| the complex of SLC7A11/107291329 [SLC7A11]/107291330 [SLC7A11] + SLC3A2/107291637 [SLC3A2]
Sorafenib (USAN/INN) -| the complex of SLC7A11/107291329 [SLC7A11]/107291330 [SLC7A11] + SLC3A2/107291637 [SLC3A2]
L-Glutamate -| the complex of SLC7A11/107291329 [SLC7A11]/107291330 [SLC7A11] + SLC3A2/107291637 [SLC3A2]
Sulfasalazine (USP/INN) -| the complex of SLC7A11/107291329 [SLC7A11]/107291330 [SLC7A11] + SLC3A2/107291637 [SLC3A2]
SLC3A2/107291637 [SLC3A2] --- SLC7A11/107291329 [SLC7A11]/107291330 [SLC7A11]
107299049 [TP53] =| SLC7A11/107291329 [SLC7A11]/107291330 [SLC7A11]
RSL3 -| GPX4
Fe3+ --- 107294969 [TF]
107294969 [TF] --- TFRC
TFRC --- 107294969 [TF]
PCBP2 --- Fe2+
VDAC2/VDAC3 -> Hydroxyl radical/Hydrogen peroxide (indirect effect)
CYBB -> Hydroxyl radical/Hydrogen peroxide (indirect effect)
Fe3+ --- 107282497 [FTH1]/107289790 [FTH1]/107294351 [FTH1]
NCOA4 --- 107282497 [FTH1]/107289790 [FTH1]/107294351 [FTH1]

Genes
HMOX1 (107302627): heme oxygenase 1 [K00510; EC 1.14.14.18]
107282497: ferritin, higher subunit [K00522; EC 1.16.3.1]
107289790: ferritin heavy chain A-like [K00522; EC 1.16.3.1]
107294351: ferritin heavy chain [K00522; EC 1.16.3.1]
107299836: diamine acetyltransferase 2-like [K00657; EC 2.3.1.57]
ACSL5 (107286255): long-chain-fatty-acid---CoA ligase [K01897; EC 6.2.1.3]
ACSL3 (107289159): long-chain-fatty-acid---CoA ligase [K01897; EC 6.2.1.3]
ACSL6 (107289490): long-chain-fatty-acid---CoA ligase [K01897; EC 6.2.1.3]
107298361: long-chain-fatty-acid---CoA ligase [K01897; EC 6.2.1.3]
ACSL1 (107302669): long-chain-fatty-acid---CoA ligase [K01897; EC 6.2.1.3]
107299049: cellular tumor antigen p53-like [K04451]
GPX4 (107295211): phospholipid-hydroperoxide glutathione peroxidase [K05361; EC 1.11.1.12]
107299295: prion protein [K05634]
TFRC (107298125): transferrin receptor protein 1 [K06503]
107291637: 4F2 cell-surface antigen heavy chain-like [K06519]
SLC3A2 (107292430): 4F2 cell-surface antigen heavy chain [K06519]
ATG7 (107288238): ubiquitin-like modifier-activating enzyme ATG7 [K08337]
ATG5 (107293253): autophagy protein 5 [K08339]
NCOA4 (107294328): nuclear receptor coactivator 4 [K09289]
STEAP3 (107297606): metalloreductase STEAP3 [K10142; EC 1.16.1.-]
107287240: microtubule-associated proteins 1A/1B light chain 3A-like [K10435]
107292419: microtubule-associated proteins 1A/1B light chain 3C-like [K10435]
MAP1LC3B (107292888): microtubule-associated proteins 1A/1B light chain 3B [K10435]
107295489: microtubule-associated proteins 1A/1B light chain 3C [K10435]
GCLC (107292158): glutamate---cysteine ligase catalytic subunit [K11204; EC 6.3.2.2]
GCLM (107295613): glutamate---cysteine ligase regulatory subunit [K11205]
PCBP2 (107291241): poly(rC)-binding protein 2 [K13162]
LPCAT3 (107285779): lysophospholipid acyltransferase 5 [K13515; EC 2.3.1.23, 2.3.1.-]
CP (107284831): ceruloplasmin [K13624; EC 1.16.3.1]
SLC7A11 (107285356): cystine/glutamate transporter [K13869]
107291329: cystine/glutamate transporter-like [K13869]
107291330: cystine/glutamate transporter-like [K13869]
SLC40A1 (107288445): solute carrier family 40 member 1 [K14685]
SLC39A8 (107298992): zinc transporter ZIP8 [K14714]
SLC39A14 (107289246): zinc transporter ZIP14 [K14720]
107294969: transferrin [K14736]
VDAC2 (107298679): voltage-dependent anion-selective channel protein 2 [K15040]
VDAC3 (107287946): voltage-dependent anion-selective channel protein 3 isoform X1 [K15041]
SLC11A2 (107291517): natural resistance-associated macrophage protein 2 isoform X2 [K21398]
CYBB (107294658): NADPH oxidase 2 [K21421; EC 1.-.-.-]
GSS (107285580): glutathione synthase [K21456; EC 6.3.2.3]
